Pathway: mRNA surveillance pathway - Prionailurus viverrinus (fishing cat)
KEGG pathway pviv03015
Organism: Prionailurus viverrinus (fishing cat) (Eukaryotes > Animals > Mammals > Carnivora)
Derived from the reference map by orthology, which does not show that the pathway is active here.
Class: Genetic Information Processing > Translation

Interactions and regulation (reference wiring, genes placed by orthology)
  Key: -> activation, -| inhibition, => induced expression, =| repressed expression, --- binding, -+- dissociation, ..> indirect effect, -/- lost interaction, ... state change.
  NCBP1 --- NCBP2; UPF1
  NUDT21 --- CPSF6/CPSF7
  CLP1 --- PCF11
  the complex of FIP1L1 + CPSF3 + CPSF2 + CPSF1 + CPSF4L/CPSF4 --- the complex of WDR33 + WDR82 + PPP1CA/PPP1CC/PPP1CB
  NXF1 group (NXF1, 125157012 [NXF], 125157018 [NXF], 125157098 [NXF], 125157101 [NXF], 125157357 [NXF]) --- NXT2/NXT1
  SYMPK --- the complex of CSTF1 + CSTF2T/CSTF2 + CSTF3
  MSI1/MSI2/DAZAP1 --- PABPC1 group (PABPC1, PABPC1L2B, PABPC1L, PABPC4L, PABPC4, 125156860 [PABPC], 125157356 [PABPC])
  ETF1 --- the complex of UPF1 + UPF2 + UPF3B/UPF3A
  the complex of UPF1 + UPF2 + UPF3B/UPF3A --- GSPT1/GSPT2
  GSPT1/GSPT2 --- PABPC1 group
  SMG1 --- PPP2CB group (PPP2CB, PPP2CA, PPP2R1A, PPP2R1B, PPP2R2D, PPP2R2A, PPP2R2C, PPP2R2B, PPP2R3B, PPP2R3C, PPP2R3A, PPP2R5B, PPP2R5A, PPP2R5D, PPP2R5E, PPP2R5C); SMG7
  SMG1 -> UPF1 (phosphorylation, binding/association)
  SMG7 --- SMG5; UPF1
  SMG5 --- UPF1
  PPP2CB group --- SMG5; SMG6
  SMG6 --- UPF1
  HBS1L --- PELO

Genes
  RNMT (125148754): mRNA (guanine-N7-)-methyltransferase [K00565; EC 2.1.1.56]
  ETF1 (125173385): peptide chain release factor subunit 1 [K03265]
  GSPT1 (125154215): peptide chain release factor subunit 3 [K03267]
  GSPT2 (125157784): peptide chain release factor subunit 3 [K03267]
  PPP2R1A (125153770): serine/threonine-protein phosphatase 2A 65 kDa regulatory subunit A alpha isoform [K03456]
  PPP2R1B (125176421): serine/threonine-protein phosphatase 2A 65 kDa regulatory subunit A beta isoform isoform X1 [K03456]
  PPP2R2D (125148417): serine/threonine-protein phosphatase 2A 55 kDa regulatory subunit B delta isoform [K04354]
  PPP2R2A (125163831): serine/threonine-protein phosphatase 2A 55 kDa regulatory subunit B alpha isoform isoform X1 [K04354]
  PPP2R2C (125164262): protein phosphatase 2, regulatory subunit B, gamma [K04354]
  PPP2R2B (125171565): serine/threonine-protein phosphatase 2A 55 kDa regulatory subunit B beta isoform isoform X1 [K04354]
  PPP2CB (125164370): serine/threonine-protein phosphatase 2A catalytic subunit beta isoform [K04382; EC 3.1.3.16]
  PPP2CA (125172646): serine/threonine-protein phosphatase 2A catalytic subunit alpha isoform [K04382; EC 3.1.3.16]
  SYMPK (125152669): symplekin [K06100]
  PPP1CA (125147138): serine/threonine-protein phosphatase PP1-alpha catalytic subunit [K06269; EC 3.1.3.16]
  PPP1CC (125149178): serine/threonine-protein phosphatase PP1-gamma catalytic subunit [K06269; EC 3.1.3.16]
  PPP1CB (125161644): serine/threonine-protein phosphatase PP1-beta catalytic subunit [K06269; EC 3.1.3.16]
  PELO (125148741): protein pelota [K06965]
  SMG1 (125154285): serine/threonine-protein kinase SMG1 isoform X1 [K08873; EC 2.7.11.1]
  SMG6 (125151456): protein SMG6 [K11124; EC 3.1.-.-]
  SMG5 (125155735): protein SMG5 [K11125]
  PPP2R3B (125159266): serine/threonine-protein phosphatase 2A regulatory subunit B'' subunit beta isoform X1 [K11583]
  PPP2R3C (125168935): serine/threonine-protein phosphatase 2A regulatory subunit B'' subunit gamma isoform X1 [K11583]
  PPP2R3A (125175047): serine/threonine-protein phosphatase 2A regulatory subunit B'' subunit alpha isoform X1 [K11583]
  PPP2R5B (125146761): serine/threonine-protein phosphatase 2A 56 kDa regulatory subunit beta isoform isoform X1 [K11584]
  PPP2R5A (125155472): serine/threonine-protein phosphatase 2A 56 kDa regulatory subunit alpha isoform [K11584]
  PPP2R5D (125165614): serine/threonine-protein phosphatase 2A 56 kDa regulatory subunit delta isoform [K11584]
  PPP2R5E (125167344): serine/threonine-protein phosphatase 2A 56 kDa regulatory subunit epsilon isoform isoform X1 [K11584]
  PPP2R5C (125168560): serine/threonine-protein phosphatase 2A 56 kDa regulatory subunit gamma isoform isoform X1 [K11584]
  DDX39B (125165325): spliceosome RNA helicase DDX39B [K12812; EC 5.6.2.7]
  125165806: LOW QUALITY PROTEIN: spliceosome RNA helicase DDX39B-like [K12812; EC 5.6.2.7]
  ACIN1 (125167557): apoptotic chromatin condensation inducer in the nucleus isoform X1 [K12875]
  RBM8A (125172220): RNA-binding protein 8A isoform X1 [K12876]
  125169811: protein mago nashi homolog isoform X1 [K12877]
  MAGOH (125174088): protein mago nashi homolog isoform X1 [K12877]
  ALYREF (125151632): THO complex subunit 4 [K12881]
  NCBP1 (125150327): nuclear cap-binding protein subunit 1 isoform X1 [K12882]
  NCBP2 (125175758): nuclear cap-binding protein subunit 2 isoform X1 [K12883]
  EIF4A3 (125151957): eukaryotic initiation factor 4A-III [K13025; EC 5.6.2.7]
  FUS (125154177): RNA-binding protein FUS isoform X1 [K13098]
  PNN (125167330): pinin [K13114]
  PABPC1 (125156323): polyadenylate-binding protein 1 [K13126]
  125156860: polyadenylate-binding protein 5 [K13126]
  PABPC1L2B (125157319): polyadenylate-binding protein 1-like 2 [K13126]
  125157356: polyadenylate-binding protein 1-like 2 [K13126]
  PABPC1L (125162690): polyadenylate-binding protein 1-like isoform X1 [K13126]
  PABPC4L (125164637): polyadenylate-binding protein 4-like [K13126]
  PABPC4 (125171993): polyadenylate-binding protein 4 isoform X1 [K13126]
  SRRM1 (125172458): serine/arginine repetitive matrix protein 1 isoform X1 [K13171]
  RNGTT (125165697): mRNA-capping enzyme [K13917; EC 2.7.7.50, 3.6.1.74]
  125157012: LOW QUALITY PROTEIN: nuclear RNA export factor 2-like [K14284]
  125157018: LOW QUALITY PROTEIN: nuclear RNA export factor 3-like [K14284]
  125157098: nuclear RNA export factor 2-like isoform X1 [K14284]
  125157101: LOW QUALITY PROTEIN: nuclear RNA export factor 3-like [K14284]
  125157357: nuclear RNA export factor 2-like isoform X1 [K14284]
  NXF1 (125175972): nuclear RNA export factor 1 [K14284]
  NXT2 (125157839): NTF2-related export protein 2 isoform X1 [K14285]
  NXT1 (125161493): NTF2-related export protein 1 [K14285]
  PYM1 (125171019): partner of Y14 and mago [K14294]
  CASC3 (125158597): protein CASC3 [K14323]
  SAP18 (125162229): histone deacetylase complex subunit SAP18 isoform X1 [K14324]
  RNPS1 (125153983): RNA-binding protein with serine-rich domain 1 [K14325]
  UPF1 (125160986): regulator of nonsense transcripts 1 [K14326; EC 5.6.2.5, 5.6.2.3]
  UPF2 (125170008): regulator of nonsense transcripts 2 [K14327]
  UPF3B (125157559): regulator of nonsense transcripts 3 [K14328]
  UPF3A (125176354): regulator of nonsense transcripts 3 [K14328]
  PAPOLB (125154546): poly(A) polymerase [K14376; EC 2.7.7.19]
  PAPOLG (125162093): poly(A) polymerase [K14376; EC 2.7.7.19]
  PAPOLA (125168889): poly(A) polymerase [K14376; EC 2.7.7.19]
  PABPN1L (125158762): embryonic polyadenylate-binding protein 2 [K14396]
  PABPN1 (125167924): polyadenylate-binding protein 2 isoform X1 [K14396]
  NUDT21 (125153277): cleavage and polyadenylation specificity factor subunit 5 [K14397]
  CPSF6 (125169900): cleavage and polyadenylation specificity factor subunit 6/7 [K14398]
  CPSF7 (125176215): cleavage and polyadenylation specificity factor subunit 6/7 [K14398]
  CLP1 (125147004): polyribonucleotide 5'-hydroxyl-kinase [K14399; EC 2.7.1.78]
  PCF11 (125176181): pre-mRNA cleavage complex 2 protein Pcf11 [K14400]
  CPSF1 (125156033): cleavage and polyadenylation specificity factor subunit 1 [K14401]
  CPSF2 (125168444): cleavage and polyadenylation specificity factor subunit 2 [K14402]
  CPSF3 (125158340): cleavage and polyadenylation specificity factor subunit 3 [K14403; EC 3.1.27.-]
  CPSF4L (125151344): putative cleavage and polyadenylation specificity factor subunit 4-like protein [K14404]
  CPSF4 (125154352): cleavage and polyadenylation specificity factor subunit 4 isoform X1 [K14404]
  FIP1L1 (125163332): pre-mRNA 3'-end-processing factor FIP1 [K14405]
  CSTF1 (125161753): cleavage stimulation factor subunit 1 [K14406]
  CSTF2T (125147779): cleavage stimulation factor subunit 2 [K14407]
  CSTF2 (125157655): cleavage stimulation factor subunit 2 [K14407]
  CSTF3 (125176245): cleavage stimulation factor subunit 3 [K14408]
  SMG7 (125155031): protein SMG7 [K14409]
  MSI1 (125149177): RNA-binding protein Musashi [K14411]
  MSI2 (125151721): RNA-binding protein Musashi [K14411]
  DAZAP1 (125159704): RNA-binding protein Musashi [K14411]
  HBS1L (125165416): elongation factor 1 alpha-like protein [K14416]
  WDR82 (125155839): WD repeat-containing protein 82 [K14962]
  WDR33 (125172984): polyadenylation factor subunit 2 [K15542]
  DDX19B (125153371): ATP-dependent RNA helicase DDX19/DBP5 [K18655; EC 5.6.2.7]
  DDX19A (125153373): ATP-dependent RNA helicase DDX19/DBP5 [K18655; EC 5.6.2.7]
  GLE1 (125150564): nucleoporin GLE1 [K18723]
  TARDBP (125172277): TAR DNA-binding protein 43 [K23600]
